Organism: Aurantimonas manganoxydans SI85-9A1. Proteins placed by automatic annotation (unreviewed entries).

Sub-pathway: 3-deoxy-D-manno-octulosonate from D-ribulose 5-phosphate
Step 2 of 3: 3-deoxy-8-phosphooctulonate synthase (EC 2.5.1.55). Genes: kdsA (SI859A1_01663, Q1YI21)
  D-arabinose 5-phosphate + phosphoenolpyruvate + H2O = 3-deoxy-alpha-D-manno-2-octulosonate-8-phosphate + phosphate [RHEA:14053]

Pathway: 3-deoxy-D-manno-octulosonate biosynthesis (carbohydrate biosynthesis) in Aurantimonas manganoxydans SI85-9A1.
